Oxidative Phosphorylation (SMP0424671)

Organism: Morganella morganii subsp. morganii KT
Category: Metabolite Pathway / Metabolic
Propagated by homology from SMP0000936

Summary:
The process of oxidative phosphorylation involves multiple interactions of ubiquinone with succinic acid, resulting in a fumaric acid and ubiquinol. Ubiquinone interacts with succinic acid through a succinate:quinone oxidoreductase resulting in a fumaric acid an ubiquinol. This enzyme has various cofactors, ferroheme b, 2FE-2S, FAD, and 3Fe-4S iron-sulfur cluster. Then 2 ubiquinol interact with oxygen and 4 hydrogen ion through a cytochrome bd-I terminal oxidase resulting in a 4 hydrogen ion transferred into the periplasmic space, 2 water returned into the cytoplasm and 2 ubiquinone, which stay in the inner membrane. The ubiquinone interacts with succinic acid through a succinate:quinone oxidoreductase resulting in a fumaric acid an ubiquinol. Then 2 ubiquinol interacts with oxygen and 4 hydrogen ion through a cytochrome bd-II terminal oxidase resulting in a 4 hydrogen ion transferred into the periplasmic space, 2 water returned into the cytoplasm and 2 ubiquinone, which stay in the inner membrane. The ubiquinone interacts with succinic acid through a succinate:quinone oxidoreductase resulting in a fumaric acid an ubiquinol. The 2 ubiquinol interact with oxygen and 8 hydrogen ion through a cytochrome bo terminal oxidase resulting in a 8 hydrogen ion transferred into the periplasmic space, 2 water returned into the cytoplasm and 2 ubiquinone, which stays in the inner membrane. The ubiquinone then interacts with 5 hydrogen ion through a NADH dependent ubiquinone oxidoreductase I resulting in NAD, hydrogen ion released into the periplasmic space and an ubiquinol. The ubiquinol is then processed reacting with oxygen, and 4 hydrogen through a ion cytochrome bd-I terminal oxidase resulting in 4 hydrogen ions released into the periplasmic space, 2 water molecules into the cytoplasm and 2 ubiquinones. The ubiquinone then interacts with 5 hydrogen ion through a NADH dependent ubiquinone oxidoreductase I resulting in NAD, hydrogen ion released into the periplasmic space and an ubiquinol. The 2 ubiquinol interact with oxygen and 8 hydrogen ion through a cytochrome bo terminal oxidase resulting in a 8 hydrogen ion transferred into the periplasmic space, 2 water returned into the cytoplasm and 2 ubiquinone, which stays in the inner membrane.

Proteins:
Succinate dehydrogenase iron-sulfur subunit; Succinate dehydrogenase cytochrome b556 subunit; Succinate dehydrogenase hydrophobic membrane anchor subunit; Fumarate reductase flavoprotein subunit; Cytochrome bo(3) ubiquinol oxidase subunit 4; Ubiquinol oxidase subunit 2; Cytochrome bo(3) ubiquinol oxidase subunit 3; NADH-quinone oxidoreductase subunit A; Hydrogenase-4 component C; NADH-quinone oxidoreductase subunit J; NADH-quinone oxidoreductase subunit K; Hydrogenase-4 component D; Hydrogenase-4 component F; NADH-quinone oxidoreductase subunit E; Reductase; NADH-quinone oxidoreductase subunit B; Formate dehydrogenase H; Formate hydrogenlyase subunit 5; NADH-quinone oxidoreductase subunit I

Genes in the diagram:
MU9_1385, MU9_1382, MU9_1383, MU9_3427, MU9_1392, MU9_1970, MU9_1391, MU9_3251, MU9_3248, MU9_485, MU9_3250, nuoA, MU9_3454, MU9_2550, nuoK, MU9_3453, MU9_3455, MU9_3451, MU9_2555, MU9_1049, nuoB, MU9_1580, MU9_3450, nuoI, MU9_1969

Compounds and other labels in the diagram:
2Fe-2S; 3Fe-4S iron-sulfur cluster; 4Fe-4S; Copper; FAD; ferroheme b; Fumaric acid; Heme D; Heme O; Hydrogen Ion; NAD; NADH; Oxygen; Protein; Succinic acid; Ubiquinol-1; Ubiquinone-1; Water